CTP biosynthesis via de novo pathway in Anaerofustis stercorihominis DSM 17244

Class: Pyrimidine metabolism. Proteins placed by automatic annotation (unreviewed entries).

Sub-pathway: UDP from UMP (UMPK route)
Step 1 of 1: UMP kinase (EC 2.7.4.22). Genes: pyrH (ANASTE_00264, B1C6C4)
  UMP + ATP = UDP + ADP [RHEA:24400]

Sub-pathway: CTP from UDP
Step 2 of 2: CTP synthase (glutamine hydrolyzing) (EC 6.3.4.2). Genes: pyrG (ANASTE_02199, B1CAK5)
  UTP + L-glutamine + ATP + H2O = CTP + L-glutamate + ADP + phosphate + 2 H(+) [RHEA:26426]
  L-glutamine + H2O = L-glutamate + NH4(+) [RHEA:15889]
  UTP + NH4(+) + ATP = CTP + ADP + phosphate + 2 H(+) [RHEA:16597]
